Transport, extracellular in Faecalibacterium prausnitzii ERR2221188 (part 2 of 2)
Subsystem of AGORA2 Faecalibacterium prausnitzii ERR2221188, a genome-scale metabolic model of Faecalibacterium prausnitzii ERR2221188, version 2.01. It holds 136 reactions and 90 genes.

- ATP [cytosol] + Glycylphenylalanine [extracellular space] + H2O [cytosol] -> ADP [cytosol] + Glycylphenylalanine [cytosol] + H+ [cytosol] + phosphate [cytosol]. Glycyl-L-phenylalanine transport via ABC system, encoded by (ERR2221188.contigs.RAST.CDS.1667 or ERR2221188.contigs.RAST.CDS.935 or ERR2221188.contigs.RAST.CDS.736) or (ERR2221188.contigs.RAST.CDS.738 or ERR2221188.contigs.RAST.CDS.933 or ERR2221188.contigs.RAST.CDS.1665) or (ERR2221188.contigs.RAST.CDS.737 or ERR2221188.contigs.RAST.CDS.934 or ERR2221188.contigs.RAST.CDS.1666) or ERR2221188.contigs.RAST.CDS.1663 or (ERR2221188.contigs.RAST.CDS.936 or ERR2221188.contigs.RAST.CDS.1157 or ERR2221188.contigs.RAST.CDS.931 or ERR2221188.contigs.RAST.CDS.2576).
- ATP [cytosol] + Glycylproline [extracellular space] + H2O [cytosol] -> ADP [cytosol] + Glycylproline [cytosol] + H+ [cytosol] + phosphate [cytosol]. Glycyl-L-proline transport via ABC system, encoded by (ERR2221188.contigs.RAST.CDS.736 or ERR2221188.contigs.RAST.CDS.1667 or ERR2221188.contigs.RAST.CDS.935) or (ERR2221188.contigs.RAST.CDS.933 or ERR2221188.contigs.RAST.CDS.738 or ERR2221188.contigs.RAST.CDS.1665) or (ERR2221188.contigs.RAST.CDS.934 or ERR2221188.contigs.RAST.CDS.737 or ERR2221188.contigs.RAST.CDS.1666) or ERR2221188.contigs.RAST.CDS.1663 or (ERR2221188.contigs.RAST.CDS.931 or ERR2221188.contigs.RAST.CDS.2576 or ERR2221188.contigs.RAST.CDS.936 or ERR2221188.contigs.RAST.CDS.1157).
- ATP [cytosol] + Glycyl-L-tyrosine [extracellular space] + H2O [cytosol] -> ADP [cytosol] + Glycyl-L-tyrosine [cytosol] + H+ [cytosol] + phosphate [cytosol]. Glycyl-L-tyrosine transport via ABC system, encoded by (ERR2221188.contigs.RAST.CDS.1667 or ERR2221188.contigs.RAST.CDS.935 or ERR2221188.contigs.RAST.CDS.736) or (ERR2221188.contigs.RAST.CDS.933 or ERR2221188.contigs.RAST.CDS.738 or ERR2221188.contigs.RAST.CDS.1665) or (ERR2221188.contigs.RAST.CDS.1666 or ERR2221188.contigs.RAST.CDS.737 or ERR2221188.contigs.RAST.CDS.934) or ERR2221188.contigs.RAST.CDS.1663 or (ERR2221188.contigs.RAST.CDS.2576 or ERR2221188.contigs.RAST.CDS.931 or ERR2221188.contigs.RAST.CDS.1157 or ERR2221188.contigs.RAST.CDS.936).
- Glycine [extracellular space] + H+ [extracellular space] <-> Glycine [cytosol] + H+ [cytosol]. Glycine Reversible Transport via Proton Symport, no gene assigned.
- H2O [extracellular space] <-> H2O [cytosol]. H2O Transport via Diffusion, no gene assigned.
- ATP [cytosol] + H2O [cytosol] + Protoheme [extracellular space] -> ADP [cytosol] + H+ [cytosol] + Protoheme [cytosol] + phosphate [cytosol]. Heme transport via ABC system (EC 3.6.3.41), no gene assigned.
- ATP [cytosol] + H2O [cytosol] + hexanesulfonate [extracellular space] -> ADP [cytosol] + H+ [cytosol] + hexanesulfonate [cytosol] + phosphate [cytosol]. hexanesulfonate transport via ABC system, encoded by unknown genes and ERR2221188.contigs.RAST.CDS.452.
- ATP [cytosol] + H2O [cytosol] + Hg2+ [cytosol] -> ADP [cytosol] + H+ [cytosol] + Hg2+ [extracellular space] + phosphate [cytosol]. Mercury (Hg+2) ABC transporter, encoded by ERR2221188.contigs.RAST.CDS.350 or ERR2221188.contigs.RAST.CDS.1596 or ERR2221188.contigs.RAST.CDS.2999 or ERR2221188.contigs.RAST.CDS.2608.
- H+ [extracellular space] + L-histidine [extracellular space] <-> H+ [cytosol] + L-histidine [cytosol]. L-histidine reversible transport via proton symport, no gene assigned.
- Hypoxanthine [extracellular space] <-> Hypoxanthine [cytosol]. Hypoxanthine Transport, encoded by ERR2221188.contigs.RAST.CDS.2734.
- ATP [cytosol] + H2O [cytosol] + L-isoleucine [extracellular space] -> ADP [cytosol] + H+ [cytosol] + L-isoleucine [cytosol] + phosphate [cytosol]. L-isoleucine transport via ABC system, encoded by ERR2221188.contigs.RAST.CDS.1761 or ERR2221188.contigs.RAST.CDS.1757 or ERR2221188.contigs.RAST.CDS.1759 or ERR2221188.contigs.RAST.CDS.1760 or ERR2221188.contigs.RAST.CDS.1758.
- H+ [extracellular space] + L-isoleucine [extracellular space] <-> H+ [cytosol] + L-isoleucine [cytosol]. L-isoleucine reversible transport via proton symport, encoded by ERR2221188.contigs.RAST.CDS.506 or ERR2221188.contigs.RAST.CDS.505.
- Inosine [extracellular space] <-> Inosine [cytosol]. Transport of Inosine (Diffusion), no gene assigned.
- ATP [cytosol] + H2O [cytosol] + Isethionic acid [extracellular space] -> ADP [cytosol] + H+ [cytosol] + Isethionic acid [cytosol] + phosphate [cytosol]. isethionate transport via ABC system, encoded by unknown gene and ERR2221188.contigs.RAST.CDS.452 and unknown gene.
- L-cysteate(1-) [extracellular space] + ATP [cytosol] + H2O [cytosol] -> L-cysteate(1-) [cytosol] + ADP [cytosol] + H+ [cytosol] + phosphate [cytosol]. L-cysteate transport via ABC system, encoded by unknown gene and ERR2221188.contigs.RAST.CDS.452 and unknown gene.
- ATP [cytosol] + H2O [cytosol] + L-leucine [extracellular space] -> ADP [cytosol] + H+ [cytosol] + L-leucine [cytosol] + phosphate [cytosol]. L-leucine transport via ABC system, encoded by ERR2221188.contigs.RAST.CDS.1761 or ERR2221188.contigs.RAST.CDS.1757 or ERR2221188.contigs.RAST.CDS.1759 or ERR2221188.contigs.RAST.CDS.1760 or ERR2221188.contigs.RAST.CDS.1758.
- H+ [extracellular space] + L-leucine [extracellular space] <-> H+ [cytosol] + L-leucine [cytosol]. L-leucine reversible transport via proton symport, encoded by ERR2221188.contigs.RAST.CDS.505 or ERR2221188.contigs.RAST.CDS.506.
- H+ [extracellular space] + L-lysine [extracellular space] <-> H+ [cytosol] + L-lysine [cytosol]. L-lysine reversible transport via proton symport, no gene assigned.
- ATP [cytosol] + H2O [cytosol] + Maltose [extracellular space] -> ADP [cytosol] + H+ [cytosol] + Maltose [cytosol] + phosphate [cytosol]. maltose transport via ABC system (EC 3.6.3.19), encoded by (ERR2221188.contigs.RAST.CDS.2295 and ERR2221188.contigs.RAST.CDS.2294 and ERR2221188.contigs.RAST.CDS.2293) or ERR2221188.contigs.RAST.CDS.2767.
- Maltose [extracellular space] + Phosphoenolpyruvate [cytosol] -> Maltose 6-phosphate [cytosol] + Pyruvate [cytosol]. maltose transport via PEP:Pyr PTS, encoded by unknown gene and ERR2221188.contigs.RAST.CDS.3148 and ERR2221188.contigs.RAST.CDS.3148 and (ERR2221188.contigs.RAST.CDS.2991 or ERR2221188.contigs.RAST.CDS.871).
- ATP [cytosol] + H2O [cytosol] + mannotriose (beta-1,4) [extracellular space] -> ADP [cytosol] + H+ [cytosol] + mannotriose (beta-1,4) [cytosol] + phosphate [cytosol]. mannotriose transport via ABC transporter, no gene assigned.
- D-Mannose [extracellular space] + Phosphoenolpyruvate [cytosol] -> D-Mannose 6-phosphate [cytosol] + Pyruvate [cytosol]. D-mannose transport via PEP:Pyr PTS, encoded by (ERR2221188.contigs.RAST.CDS.1460 or ERR2221188.contigs.RAST.CDS.227) or (unknown gene and ERR2221188.contigs.RAST.CDS.1457 and (ERR2221188.contigs.RAST.CDS.871 or ERR2221188.contigs.RAST.CDS.2991) and ERR2221188.contigs.RAST.CDS.1459 and unknown gene).
- H+ [extracellular space] + Melibiose [extracellular space] <-> H+ [cytosol] + Melibiose [cytosol]. Melibiose transport in via symport, reversible, encoded by ERR2221188.contigs.RAST.CDS.1031 or ERR2221188.contigs.RAST.CDS.1691.
- ATP [cytosol] + H2O [cytosol] + L-methionyl-L-alanine [extracellular space] -> ADP [cytosol] + H+ [cytosol] + L-methionyl-L-alanine [cytosol] + phosphate [cytosol]. L-methionyl-L-alanine transport via ABC system, encoded by (ERR2221188.contigs.RAST.CDS.1667 or ERR2221188.contigs.RAST.CDS.935 or ERR2221188.contigs.RAST.CDS.736) or (ERR2221188.contigs.RAST.CDS.1665 or ERR2221188.contigs.RAST.CDS.738 or ERR2221188.contigs.RAST.CDS.933) or (ERR2221188.contigs.RAST.CDS.1666 or ERR2221188.contigs.RAST.CDS.737 or ERR2221188.contigs.RAST.CDS.934) or ERR2221188.contigs.RAST.CDS.1663 or (ERR2221188.contigs.RAST.CDS.931 or ERR2221188.contigs.RAST.CDS.2576 or ERR2221188.contigs.RAST.CDS.936 or ERR2221188.contigs.RAST.CDS.1157).
- ATP [cytosol] + H2O [cytosol] + D-Methionine [extracellular space] -> ADP [cytosol] + H+ [cytosol] + D-Methionine [cytosol] + phosphate [cytosol]. D-methionine transport via ABC system, encoded by ERR2221188.contigs.RAST.CDS.2715 and unknown gene and ERR2221188.contigs.RAST.CDS.2713.
- ATP [cytosol] + H2O [cytosol] + L-Methionine Sulfoxide [extracellular space] -> ADP [cytosol] + H+ [cytosol] + L-Methionine Sulfoxide [cytosol] + phosphate [cytosol]. L-methionine S-oxide transport via ABC system, encoded by ERR2221188.contigs.RAST.CDS.2713 and unknown gene and ERR2221188.contigs.RAST.CDS.2715.
- ATP [cytosol] + H2O [cytosol] + L-methionine-R-sulfoxide [extracellular space] -> ADP [cytosol] + H+ [cytosol] + L-methionine-R-sulfoxide [cytosol] + phosphate [cytosol]. L-methionine R-oxide transport via ABC system, encoded by ERR2221188.contigs.RAST.CDS.2715 and unknown gene and ERR2221188.contigs.RAST.CDS.2713.
- ATP [cytosol] + H2O [cytosol] + L-methionine [extracellular space] -> ADP [cytosol] + H+ [cytosol] + L-methionine [cytosol] + phosphate [cytosol]. L-methionine transport via ABC system, encoded by ERR2221188.contigs.RAST.CDS.2715 and unknown gene and ERR2221188.contigs.RAST.CDS.2713.
- ATP [cytosol] + H2O [cytosol] + magnesium [extracellular space] -> ADP [cytosol] + H+ [cytosol] + magnesium [cytosol] + phosphate [cytosol]. magnesium transport via ABC system (EC 3.6.3.2), no gene assigned.
- Menaquinone 7 [extracellular space] -> Menaquinone 7 [cytosol]. Menaquinone secretion (menaquinone 7), no gene assigned.
- methylammonium [cytosol] <-> methylammonium [extracellular space]. Facilitated Diffusion via Aquaporin into Extracellular Space, no gene assigned.
- D-Mannitol [extracellular space] + Phosphoenolpyruvate [cytosol] -> D-Mannitol 1-phosphate [cytosol] + Pyruvate [cytosol]. mannitol transport via PEP:Pyr PTS, encoded by (ERR2221188.contigs.RAST.CDS.2991 or ERR2221188.contigs.RAST.CDS.871) and unknown genes.
- H+ [extracellular space] + Mn2+ [extracellular space] -> H+ [cytosol] + Mn2+ [cytosol]. manganese transport in via proton symport, no gene assigned.
- ATP [cytosol] + H2O [cytosol] + 3-(n-Morpholino)Propanesulfonic Acid [extracellular space] -> ADP [cytosol] + H+ [cytosol] + 3-(n-Morpholino)Propanesulfonic Acid [cytosol] + phosphate [cytosol]. MOPS transport via ABC system, encoded by ERR2221188.contigs.RAST.CDS.452 and unknown genes.
- ATP [cytosol] + H2O [cytosol] + methanesulfonate [extracellular space] -> ADP [cytosol] + H+ [cytosol] + methanesulfonate [cytosol] + phosphate [cytosol]. methanesulfonate transport via ABC system (periplasm), encoded by unknown gene and ERR2221188.contigs.RAST.CDS.452 and unknown gene.
- H+ [cytosol] + Nicotinate [cytosol] <-> H+ [extracellular space] + Nicotinate [extracellular space]. Nicotinic acid transport by proton symport reversible, no gene assigned.
- H+ [extracellular space] + Sodium [cytosol] <-> H+ [cytosol] + Sodium [extracellular space]. Sodium Proton Antiporter (H:Na Is 1:1), encoded by (ERR2221188.contigs.RAST.CDS.2301 or ERR2221188.contigs.RAST.CDS.3006) or (unknown gene and (ERR2221188.contigs.RAST.CDS.2301 or ERR2221188.contigs.RAST.CDS.3006)).
- Ammonium [extracellular space] <-> Ammonium [cytosol]. Transport of Ammonium ion (EC 3.2.1.18), no gene assigned.
- ATP [cytosol] + H2O [cytosol] + Nitrate [extracellular space] -> ADP [cytosol] + H+ [cytosol] + Nitrate [cytosol] + phosphate [cytosol]. nitrate transport via ABC system, encoded by ERR2221188.contigs.RAST.CDS.450.
- O2 [extracellular space] -> O2 [cytosol]. O2 transport in via diffusion, no gene assigned.
- H+ [extracellular space] + octadecanoate (n-C18:0) [extracellular space] -> H+ [cytosol] + octadecanoate (n-C18:0) [cytosol]. Octadecanoate transport via proton symport, no gene assigned.
- H+ [extracellular space] + Orotate [extracellular space] -> H+ [cytosol] + Orotate [cytosol]. Orotate Transporter, no gene assigned.
- ATP [cytosol] + H2O [cytosol] + Lead [cytosol] -> ADP [cytosol] + H+ [cytosol] + Lead [extracellular space] + phosphate [cytosol]. Lead (Pb+2) ABC transporter, encoded by ERR2221188.contigs.RAST.CDS.350 or ERR2221188.contigs.RAST.CDS.2608 or ERR2221188.contigs.RAST.CDS.2999 or ERR2221188.contigs.RAST.CDS.1596.
- H+ [extracellular space] + L-phenylalanine [extracellular space] <-> H+ [cytosol] + L-phenylalanine [cytosol]. L-phenylalanine reversible transport via proton symport, no gene assigned.
- ATP [cytosol] + H2O [cytosol] + phosphate [extracellular space] -> ADP [cytosol] + H+ [cytosol] + 2 phosphate [cytosol]. phosphate transport via ABC system (EC 3.6.3.27), encoded by ERR2221188.contigs.RAST.CDS.2978 and ERR2221188.contigs.RAST.CDS.2979 and ERR2221188.contigs.RAST.CDS.2980 and (ERR2221188.contigs.RAST.CDS.1965 or ERR2221188.contigs.RAST.CDS.2981).
- 3 Sodium [extracellular space] + phosphate [extracellular space] -> 3 Sodium [cytosol] + phosphate [cytosol]. PIt7ir, encoded by ERR2221188.contigs.RAST.CDS.1391 or ERR2221188.contigs.RAST.CDS.2409.
- Sodium [extracellular space] + (R)-Pantothenate [extracellular space] -> Sodium [cytosol] + (R)-Pantothenate [cytosol]. Pantothenate sodium symporter, no gene assigned.
- Sodium [extracellular space] + L-proline [extracellular space] <-> Sodium [cytosol] + L-proline [cytosol]. proline transporter, encoded by ERR2221188.contigs.RAST.CDS.507.
- ATP [cytosol] + H2O [cytosol] + Putrescine [extracellular space] -> ADP [cytosol] + H+ [cytosol] + phosphate [cytosol] + Putrescine [cytosol]. Putrescine-ABC transport (EC 3.6.3.31), encoded by ERR2221188.contigs.RAST.CDS.2511 and ERR2221188.contigs.RAST.CDS.2512 and ERR2221188.contigs.RAST.CDS.2510 and unknown genes and ERR2221188.contigs.RAST.CDS.2509 and unknown gene.
- ATP [cytosol] + H2O [cytosol] + Pyridoxal [extracellular space] -> ADP [cytosol] + H+ [cytosol] + phosphate [cytosol] + Pyridoxal [cytosol]. Pyridoxal transport via ECF transporter, no gene assigned.
- H+ [extracellular space] + Riboflavin [extracellular space] <-> H+ [cytosol] + Riboflavin [cytosol]. riboflavin transport in via proton symport reversible, encoded by ERR2221188.contigs.RAST.CDS.2000.
- Phosphoenolpyruvate [cytosol] + Salicin [extracellular space] -> Pyruvate [cytosol] + Salicin 6-phosphate [cytosol]. salicin transport via PEP:Pyr PTS, encoded by unknown genes and (ERR2221188.contigs.RAST.CDS.871 or ERR2221188.contigs.RAST.CDS.2991).
- Phosphoenolpyruvate [cytosol] + D-glucitol [extracellular space] -> Pyruvate [cytosol] + D-Sorbitol 6-phosphate [cytosol]. D sorbitol transport via PEPPyr PTS, encoded by (ERR2221188.contigs.RAST.CDS.871 or ERR2221188.contigs.RAST.CDS.2991) and unknown genes.
- H+ [extracellular space] + L-serine [extracellular space] <-> H+ [cytosol] + L-serine [cytosol]. L-serine reversible transport via proton symport, no gene assigned.
- H+ [extracellular space] + sulfate [extracellular space] <-> H+ [cytosol] + sulfate [cytosol]. sulfate transport in via proton symport, no gene assigned.
- ATP [cytosol] + H2O [cytosol] + Spermidine [extracellular space] -> ADP [cytosol] + H+ [cytosol] + phosphate [cytosol] + Spermidine [cytosol]. spermidine transport via ABC system (EC 3.6.3.31), encoded by ERR2221188.contigs.RAST.CDS.2509 and unknown genes and ERR2221188.contigs.RAST.CDS.2512 and ERR2221188.contigs.RAST.CDS.2510 and unknown gene and ERR2221188.contigs.RAST.CDS.2511.
- ATP [cytosol] + H2O [cytosol] + Stachyose [extracellular space] -> ADP [cytosol] + H+ [cytosol] + phosphate [cytosol] + Stachyose [cytosol]. stachyose transport via ABC system (import), no gene assigned.
- H+ [extracellular space] + Succinate [extracellular space] <-> H+ [cytosol] + Succinate [cytosol]. succinate transport via proton symport, no gene assigned.
- Phosphoenolpyruvate [cytosol] + Sucrose [extracellular space] -> Pyruvate [cytosol] + Sucrose 6-phosphate [cytosol]. sucrose transport via PEP:Pyr PTS (EC 2.7.1.69), encoded by (ERR2221188.contigs.RAST.CDS.871 or ERR2221188.contigs.RAST.CDS.2991) and unknown genes.
- ATP [cytosol] + H2O [cytosol] + sulfoacetate [extracellular space] -> ADP [cytosol] + H+ [cytosol] + phosphate [cytosol] + sulfoacetate [cytosol]. sulfoacetate transport via ABC system, encoded by unknown genes and ERR2221188.contigs.RAST.CDS.452.
- ATP [cytosol] + H2O [cytosol] + Taurine [extracellular space] -> ADP [cytosol] + H+ [cytosol] + phosphate [cytosol] + Taurine [cytosol]. taurine transport via ABC system (EC 3.6.3.36), encoded by unknown genes and ERR2221188.contigs.RAST.CDS.452) or ERR2221188.contigs.RAST.CDS.450.
- H+ [extracellular space] + Thymidine [extracellular space] <-> H+ [cytosol] + Thymidine [cytosol]. Thymidine Transport in via Proton Symport Reversible, no gene assigned.
- H+ [cytosol] + Thiamin [extracellular space] <-> H+ [extracellular space] + Thiamin [cytosol]. Thiamine Transport in via Proton Antiport, no gene assigned.
- Phosphoenolpyruvate [cytosol] + Trehalose [extracellular space] -> Pyruvate [cytosol] + alpha,alpha-Trehalose 6-phosphate [cytosol]. trehalose transport via PEP:Pyr PTS (EC 2.7.1.69), encoded by unknown genes and (ERR2221188.contigs.RAST.CDS.2991 or ERR2221188.contigs.RAST.CDS.871).
- H+ [extracellular space] + L-tryptophan [extracellular space] <-> H+ [cytosol] + L-tryptophan [cytosol]. L-tryptophan reversible transport via proton symport, no gene assigned.
- H+ [extracellular space] + L-tyrosine [extracellular space] <-> H+ [cytosol] + L-tyrosine [cytosol]. L-tyrosine reversible transport via proton symport, no gene assigned.
- H+ [extracellular space] + uracil [extracellular space] <-> H+ [cytosol] + uracil [cytosol]. uracil transport in via proton symport reversible, encoded by ERR2221188.contigs.RAST.CDS.2502.
- ATP [cytosol] + H2O [cytosol] + L-valine [extracellular space] -> ADP [cytosol] + H+ [cytosol] + phosphate [cytosol] + L-valine [cytosol]. L-valine transport via ABC system, encoded by ERR2221188.contigs.RAST.CDS.1761 or ERR2221188.contigs.RAST.CDS.1757 or ERR2221188.contigs.RAST.CDS.1759 or ERR2221188.contigs.RAST.CDS.1760 or ERR2221188.contigs.RAST.CDS.1758.
- H+ [extracellular space] + L-valine [extracellular space] <-> H+ [cytosol] + L-valine [cytosol]. L-valine reversible transport via proton symport, encoded by ERR2221188.contigs.RAST.CDS.506 or ERR2221188.contigs.RAST.CDS.505.
- H+ [extracellular space] + Xanthine [extracellular space] -> H+ [cytosol] + Xanthine [cytosol]. xanthine transport in via proton symport, no gene assigned.
- aldehydo-D-xylose [extracellular space] <-> aldehydo-D-xylose [cytosol]. D-Xylose Reversible Transport, encoded by ERR2221188.contigs.RAST.CDS.1910 or ERR2221188.contigs.RAST.CDS.626.
- Chloride [extracellular space] <-> Chloride [cytosol]. Major Facilitator(MFS) TCDB:2.A.1.14.6, no gene assigned.
- ATP [cytosol] + Cu2+ [extracellular space] + H2O [cytosol] -> ADP [cytosol] + Cu2+ [cytosol] + H+ [cytosol] + phosphate [cytosol]. Copper transport via ABC system (EC 3.6.3.4), encoded by ERR2221188.contigs.RAST.CDS.350 or ERR2221188.contigs.RAST.CDS.2999 or ERR2221188.contigs.RAST.CDS.2608 or ERR2221188.contigs.RAST.CDS.1596.
- ATP [cytosol] + Cu2+ [cytosol] + H2O [cytosol] -> ADP [cytosol] + Cu2+ [extracellular space] + H+ [cytosol] + phosphate [cytosol]. Copper export via ATPase (EC 3.6.3, 3.6.3.4), encoded by ERR2221188.contigs.RAST.CDS.1596 or ERR2221188.contigs.RAST.CDS.2999 or ERR2221188.contigs.RAST.CDS.2608 or ERR2221188.contigs.RAST.CDS.350.
- potassium [extracellular space] <-> potassium [cytosol]. potassium transport via uniport reversible (facilitated diffusion), no gene assigned.
- H+ [extracellular space] + potassium [cytosol] -> H+ [cytosol] + potassium [extracellular space]. potassium proton antiporter irreversible, encoded by (ERR2221188.contigs.RAST.CDS.1142 or ERR2221188.contigs.RAST.CDS.1609) or ERR2221188.contigs.RAST.CDS.1876 or (ERR2221188.contigs.RAST.CDS.3141 or ERR2221188.contigs.RAST.CDS.1875 or ERR2221188.contigs.RAST.CDS.1608 or ERR2221188.contigs.RAST.CDS.3142).
- H+ [extracellular space] + potassium [extracellular space] + Zinc [cytosol] <-> H+ [cytosol] + potassium [cytosol] + Zinc [extracellular space]. Zinc transport out via antiport, no gene assigned.